A KEGG organism pathway
Organism: Pseudomonas versuta (Prokaryotes > Bacteria > other Gammaproteobacteria > Pseudomonas)
The steps and any description are KEGG's general ones. This genome's genes are matched to them by orthology.

Reaction sequence 1
1. Pyruvate => (S)-2-Acetolactate. (S)-2-Acetolactate + CO2 <=> 2 Pyruvate (R00226, EC 2.2.1.6). Catalysed by acetolactate synthase I/II/III large subunit: AOC04_02440, AOC04_16610; acetolactate synthase I/III small subunit: ilvH (AOC04_16605).
2. (S)-2-Acetolactate <=> 3-Hydroxy-3-methyl-2-oxobutanoic acid (R05071, EC 1.1.1.86). Catalysed by ketol-acid reductoisomerase: AOC04_16600.
3. 3-Hydroxy-3-methyl-2-oxobutanoic acid <=> (R)-2,3-Dihydroxy-3-methylbutanoate. (R)-2,3-Dihydroxy-3-methylbutanoate + NADP+ <=> 3-Hydroxy-3-methyl-2-oxobutanoic acid + NADPH + H+ (R04440, EC 1.1.1.86). Catalysed by ketol-acid reductoisomerase: AOC04_16600.
Alternative to steps 2-3: (S)-2-Acetolactate => (R)-2,3-Dihydroxy-3-methylbutanoate. (R)-2,3-Dihydroxy-3-methylbutanoate + NADP+ <=> (S)-2-Acetolactate + NADPH + H+ (R04439, EC 1.1.1.86). Catalysed by ketol-acid reductoisomerase: AOC04_16600.
4. (R)-2,3-Dihydroxy-3-methylbutanoate => 3-Methyl-2-oxobutanoic acid. (R)-2,3-Dihydroxy-3-methylbutanoate <=> 3-Methyl-2-oxobutanoic acid + H2O (R04441, EC 4.2.1.9). Catalysed by dihydroxy-acid dehydratase: AOC04_21440.
5. 3-Methyl-2-oxobutanoic acid => L-Valine. L-Valine + 2-Oxoglutarate <=> 3-Methyl-2-oxobutanoic acid + L-Glutamate (R01214, EC 2.6.1.42). Catalysed by branched-chain amino acid aminotransferase: AOC04_18365.
6. New starting compound: 2-Oxobutanoate => (S)-2-Aceto-2-hydroxybutanoate. Pyruvate + 2-Oxobutanoate <=> (S)-2-Aceto-2-hydroxybutanoate + CO2 (R08648, EC 2.2.1.6). Catalysed by acetolactate synthase I/II/III large subunit: AOC04_02440, AOC04_16610; acetolactate synthase I/III small subunit: ilvH.
7. (S)-2-Aceto-2-hydroxybutanoate <=> (R)-3-Hydroxy-3-methyl-2-oxopentanoate (R05069, EC 1.1.1.86). Catalysed by ketol-acid reductoisomerase: AOC04_16600.
8. (R)-3-Hydroxy-3-methyl-2-oxopentanoate <=> (R)-2,3-Dihydroxy-3-methylpentanoate. (R)-2,3-Dihydroxy-3-methylpentanoate + NADP+ <=> (R)-3-Hydroxy-3-methyl-2-oxopentanoate + NADPH + H+ (R05068, EC 1.1.1.86). Catalysed by ketol-acid reductoisomerase: AOC04_16600.
9. (R)-2,3-Dihydroxy-3-methylpentanoate => (S)-3-Methyl-2-oxopentanoic acid. (R)-2,3-Dihydroxy-3-methylpentanoate <=> (S)-3-Methyl-2-oxopentanoic acid + H2O (R05070, EC 4.2.1.9). Catalysed by dihydroxy-acid dehydratase: AOC04_21440.
10. (S)-3-Methyl-2-oxopentanoic acid => L-Isoleucine. L-Isoleucine + 2-Oxoglutarate <=> (S)-3-Methyl-2-oxopentanoic acid + L-Glutamate (R02199, EC 2.6.1.42). Catalysed by branched-chain amino acid aminotransferase: AOC04_18365.

Reaction sequence 2
1. 3-Methyl-2-oxobutanoic acid + Acetyl-CoA => alpha-Isopropylmalate. alpha-Isopropylmalate + CoA <=> Acetyl-CoA + 3-Methyl-2-oxobutanoic acid + H2O (R01213, EC 2.3.3.13). Catalysed by 2-isopropylmalate synthase: AOC04_01495.
2. alpha-Isopropylmalate <=> (2R,3S)-3-Isopropylmalate. alpha-Isopropylmalate <=> 2-Isopropylmaleate + H2O (R03968, EC 4.2.1.33). Catalysed by 3-isopropylmalate/(R)-2-methylmalate dehydratase large subunit: AOC04_10085; 3-isopropylmalate/(R)-2-methylmalate dehydratase small subunit: AOC04_10080. Then: (2R,3S)-3-Isopropylmalate <=> 2-Isopropylmaleate + H2O (R04001, EC 4.2.1.33). Catalysed by 3-isopropylmalate/(R)-2-methylmalate dehydratase large subunit: AOC04_10085; 3-isopropylmalate/(R)-2-methylmalate dehydratase small subunit: AOC04_10080.
3. (2R,3S)-3-Isopropylmalate => 4-Methyl-2-oxopentanoate. (2R,3S)-3-Isopropylmalate + NAD+ <=> (2S)-2-Isopropyl-3-oxosuccinate + NADH + H+ (R04426, EC 1.1.1.85). Catalysed by 3-isopropylmalate dehydrogenase: AOC04_10070. Then: 4-Methyl-2-oxopentanoate + CO2 <=> (2S)-2-Isopropyl-3-oxosuccinate (R01652). Non-enzymatic.

Reaction sequence 3 (genes listed for only part of it)
1. Pyruvate => (R)-2-Methylmalate. Reaction R07399. No gene is listed for this step.
2. (R)-2-Methylmalate => 2-Methylmaleate. (R)-2-Methylmalate <=> 2-Methylmaleate + H2O (R03896, EC 4.2.1.35). Catalysed by 3-isopropylmalate/(R)-2-methylmalate dehydratase large subunit: AOC04_10085; 3-isopropylmalate/(R)-2-methylmalate dehydratase small subunit: AOC04_10080.
3. 2-Methylmaleate => D-erythro-3-Methylmalate. 2-Methylmaleate + H2O <=> D-erythro-3-Methylmalate (R03898, EC 4.2.1.35). Catalysed by 3-isopropylmalate/(R)-2-methylmalate dehydratase large subunit: AOC04_10085; 3-isopropylmalate/(R)-2-methylmalate dehydratase small subunit: AOC04_10080.
4. D-erythro-3-Methylmalate => 2-Oxobutanoate. 2-Oxobutanoate + CO2 + NADH + H+ <=> D-erythro-3-Methylmalate + NAD+ (R00994, EC 1.1.1.85). Catalysed by 3-isopropylmalate dehydrogenase: AOC04_10070.

Further reactions
L-Threonine => 2-Oxobutanoate. L-Threonine <=> 2-Oxobutanoate + Ammonia (R00996, EC 4.3.1.19). Catalysed by threonine dehydratase: AOC04_10310, AOC04_21335.
3-Methyl-2-oxobutanoic acid <=> L-Valine. L-Valine + Pyruvate <=> 3-Methyl-2-oxobutanoic acid + L-Alanine (R01215, EC 2.6.1.66). Catalysed by alanine-synthesizing transaminase: AOC04_03605.
3-Methyl-2-oxobutanoic acid => L-Valine. L-Valine + H2O + NAD+ <=> 3-Methyl-2-oxobutanoic acid + Ammonia + NADH + H+ (R01434, EC 1.4.1.9). Catalysed by leucine dehydrogenase: AOC04_13560, AOC04_15895.
(S)-3-Methyl-2-oxopentanoic acid => L-Isoleucine. L-Isoleucine + NAD+ + H2O <=> (S)-3-Methyl-2-oxopentanoic acid + Ammonia + NADH + H+ (R02196, EC 1.4.1.9). Catalysed by leucine dehydrogenase: AOC04_13560, AOC04_15895.
L-Leucine <=> 4-Methyl-2-oxopentanoate. L-Leucine + H2O + NAD+ <=> 4-Methyl-2-oxopentanoate + Ammonia + NADH + H+ (R01088, EC 1.4.1.9). Catalysed by leucine dehydrogenase: AOC04_13560, AOC04_15895.
L-Leucine <=> 4-Methyl-2-oxopentanoate. L-Leucine + 2-Oxoglutarate <=> 4-Methyl-2-oxopentanoate + L-Glutamate (R01090, EC 2.6.1.42). Catalysed by branched-chain amino acid aminotransferase: AOC04_18365.

Compounds on the reference map, across all species
Pyruvate; Acetyl-CoA; 2-Oxobutanoate; L-Leucine; 3-Methyl-2-oxobutanoic acid; L-Valine; L-Threonine; 4-Methyl-2-oxopentanoate; L-Isoleucine; (S)-3-Methyl-2-oxopentanoic acid; 2-Methylmaleate; alpha-Isopropylmalate; (R)-2-Methylmalate; 2-Isopropylmaleate; 3-Hydroxy-3-methyl-2-oxobutanoic acid; (2S)-2-Isopropyl-3-oxosuccinate; (R)-2,3-Dihydroxy-3-methylbutanoate; (2R,3S)-3-Isopropylmalate; (S)-2-Aceto-2-hydroxybutanoate; (R)-2,3-Dihydroxy-3-methylpentanoate; (S)-2-Acetolactate; D-erythro-3-Methylmalate; (R)-3-Hydroxy-3-methyl-2-oxopentanoate

This pathway is Valine, leucine and isoleucine biosynthesis - Pseudomonas versuta.
KEGG pathway ppsy00290
Class: Metabolism > Amino acid metabolism

Modules complete in this genome
Valine/isoleucine biosynthesis, pyruvate => valine / 2-oxobutanoate => isoleucine (M00019)
Isoleucine biosynthesis, threonine => 2-oxobutanoate => isoleucine (M00570)
Leucine biosynthesis, 2-oxoisovalerate => 2-oxoisocaproate (M00432)

Related pathways
Glycine, serine and threonine metabolism; Valine, leucine and isoleucine degradation; Pyruvate metabolism
